LOC104820148 targets (part 2 of 3)
Tarenaya hassleriana, PlantRegMap

Product: dof zinc finger protein DOF3.4
Method: promoter scan with the factor's binding motif, no further support

Genes with the motif in their promoter, continued:
LOC104808041, LOC104808043, LOC104808053, LOC104808067, LOC104808072, LOC104808074, LOC104808077, LOC104808080, LOC104808083, LOC104808085, LOC104808093, LOC104808136, LOC104808149, LOC104808154, LOC104808159, LOC104808166, LOC104808169, LOC104808170, LOC104808186, LOC104808187, LOC104808234, LOC104808235, LOC104808239, LOC104808248, LOC104808253,
LOC104808256, LOC104808265, LOC104808271, LOC104808275, LOC104808278, LOC104808279, LOC104808282, LOC104808287, LOC104808289, LOC104808297, LOC104808304, LOC104808307, LOC104808308, LOC104808311, LOC104808325, LOC104808329, LOC104808332, LOC104808333, LOC104808343, LOC104808347, LOC104808349, LOC104808363, LOC104808364, LOC104808374, LOC104808387,
LOC104808389, LOC104808399, LOC104808403, LOC104808414, LOC104808422, LOC104808423, LOC104808430, LOC104808443, LOC104808446, LOC104808447, LOC104808453, LOC104808456, LOC104808459, LOC104808464, LOC104808483, LOC104808509, LOC104808514, LOC104808516, LOC104808533, LOC104808548, LOC104808560, LOC104808564, LOC104808570, LOC104808575, LOC104808577,
LOC104808579, LOC104808584, LOC104808592, LOC104808608, LOC104808618, LOC104808631, LOC104808635, LOC104808640, LOC104808652, LOC104808653, LOC104808656, LOC104808668, LOC104808675, LOC104808676, LOC104808687, LOC104808688, LOC104808696, LOC104808707, LOC104808708, LOC104808711, LOC104808715, LOC104808722, LOC104808723, LOC104808734, LOC104808735,
LOC104808738, LOC104808744, LOC104808754, LOC104808755, LOC104808756, LOC104808767, LOC104808776, LOC104808783, LOC104808796, LOC104808810, LOC104808816, LOC104808821, LOC104808823, LOC104808831, LOC104808832, LOC104808849, LOC104808853, LOC104808856, LOC104808857, LOC104808858, LOC104808865, LOC104808870, LOC104808874, LOC104808890, LOC104808891,
LOC104808896, LOC104808899, LOC104808903, LOC104808916, LOC104808919, LOC104808921, LOC104808925, LOC104808927, LOC104808929, LOC104808942, LOC104808950, LOC104808951, LOC104808955, LOC104808958, LOC104808959, LOC104808968, LOC104808986, LOC104808987, LOC104808999, LOC104809001, LOC104809008, LOC104809011, LOC104809016, LOC104809018, LOC104809024,
LOC104809032, LOC104809044, LOC104809049, LOC104809073, LOC104809074, LOC104809079, LOC104809080, LOC104809098, LOC104809100, LOC104809107, LOC104809113, LOC104809114, LOC104809115, LOC104809124, LOC104809129, LOC104809132, LOC104809148, LOC104809155, LOC104809177, LOC104809183, LOC104809192, LOC104809201, LOC104809211, LOC104809212, LOC104809213,
LOC104809218, LOC104809237, LOC104809245, LOC104809254, LOC104809256, LOC104809259, LOC104809263, LOC104809272, LOC104809274, LOC104809293, LOC104809306, LOC104809307, LOC104809312, LOC104809316, LOC104809328, LOC104809346, LOC104809347, LOC104809357, LOC104809361, LOC104809362, LOC104809374, LOC104809375, LOC104809377, LOC104809379, LOC104809385,
LOC104809391, LOC104809397, LOC104809407, LOC104809413, LOC104809420, LOC104809424, LOC104809440, LOC104809444, LOC104809445, LOC104809456, LOC104809458, LOC104809464, LOC104809466, LOC104809467, LOC104809469, LOC104809470, LOC104809479, LOC104809483, LOC104809492, LOC104809493, LOC104809494, LOC104809496, LOC104809503, LOC104809506, LOC104809514,
LOC104809515, LOC104809516, LOC104809523, LOC104809533, LOC104809543, LOC104809546, LOC104809554, LOC104809558, LOC104809566, LOC104809570, LOC104809586, LOC104809591, LOC104809595, LOC104809596, LOC104809597, LOC104809599, LOC104809600, LOC104809604, LOC104809607, LOC104809618, LOC104809627, LOC104809633, LOC104809650, LOC104809669, LOC104809674,
LOC104809696, LOC104809708, LOC104809723, LOC104809750, LOC104809776, LOC104809781, LOC104809782, LOC104809786, LOC104809794, LOC104809797, LOC104809808, LOC104809811, LOC104809815, LOC104809817, LOC104809823, LOC104809824, LOC104809829, LOC104809833, LOC104809836, LOC104809841, LOC104809845, LOC104809851, LOC104809853, LOC104809856, LOC104809859,
LOC104809867, LOC104809874, LOC104809878, LOC104809879, LOC104809881, LOC104809888, LOC104809905, LOC104809922, LOC104809924, LOC104809925, LOC104809926, LOC104809931, LOC104809934, LOC104809938, LOC104809942, LOC104809944, LOC104809948, LOC104809965, LOC104809968, LOC104809971, LOC104809979, LOC104809980, LOC104809985, LOC104809991, LOC104810006,
LOC104810007, LOC104810015, LOC104810024, LOC104810031, LOC104810035, LOC104810041, LOC104810058, LOC104810075, LOC104810082, LOC104810102, LOC104810103, LOC104810106, LOC104810109, LOC104810112, LOC104810117, LOC104810133, LOC104810145, LOC104810161, LOC104810167, LOC104810176, LOC104810183, LOC104810184, LOC104810193, LOC104810197, LOC104810205,
LOC104810206, LOC104810210, LOC104810212, LOC104810217, LOC104810231, LOC104810237, LOC104810264, LOC104810273, LOC104810278, LOC104810280, LOC104810292, LOC104810299, LOC104810302, LOC104810308, LOC104810310, LOC104810317, LOC104810323, LOC104810338, LOC104810341, LOC104810342, LOC104810348, LOC104810359, LOC104810377, LOC104810389, LOC104810408,
LOC104810429, LOC104810435, LOC104810439, LOC104810450, LOC104810470, LOC104810473, LOC104810476, LOC104810477, LOC104810485, LOC104810496, LOC104810500, LOC104810509, LOC104810510, LOC104810523, LOC104810540, LOC104810541, LOC104810554, LOC104810560, LOC104810571, LOC104810572, LOC104810583, LOC104810588, LOC104810606, LOC104810611, LOC104810615,
LOC104810616, LOC104810617, LOC104810623, LOC104810634, LOC104810651, LOC104810654, LOC104810657, LOC104810690, LOC104810695, LOC104810710, LOC104810711, LOC104810713, LOC104810720, LOC104810725, LOC104810737, LOC104810744, LOC104810750, LOC104810755, LOC104810761, LOC104810769, LOC104810800, LOC104810817, LOC104810819, LOC104810827, LOC104810841,
LOC104810868, LOC104810878, LOC104810879, LOC104810880, LOC104810885, LOC104810887, LOC104810896, LOC104810911, LOC104810914, LOC104810915, LOC104810918, LOC104810920, LOC104810932, LOC104810934, LOC104810937, LOC104810941, LOC104810946, LOC104810948, LOC104810954, LOC104810960, LOC104810966, LOC104810969, LOC104810970, LOC104810975, LOC104810981,
LOC104810996, LOC104810998, LOC104811003, LOC104811006, LOC104811009, LOC104811016, LOC104811017, LOC104811025, LOC104811034, LOC104811036, LOC104811044, LOC104811056, LOC104811059, LOC104811068, LOC104811082, LOC104811085, LOC104811092, LOC104811097, LOC104811098, LOC104811107, LOC104811113, LOC104811116, LOC104811121, LOC104811126, LOC104811148,
LOC104811156, LOC104811161, LOC104811162, LOC104811169, LOC104811174, LOC104811175, LOC104811188, LOC104811190, LOC104811191, LOC104811204, LOC104811214, LOC104811217, LOC104811229, LOC104811243, LOC104811256, LOC104811257, LOC104811270, LOC104811277, LOC104811284, LOC104811286, LOC104811291, LOC104811300, LOC104811307, LOC104811309, LOC104811310,
LOC104811311, LOC104811315, LOC104811316, LOC104811327, LOC104811338, LOC104811341, LOC104811348, LOC104811358, LOC104811364, LOC104811365, LOC104811367, LOC104811371, LOC104811386, LOC104811388, LOC104811396, LOC104811412, LOC104811416, LOC104811433, LOC104811440, LOC104811449, LOC104811453, LOC104811454, LOC104811470, LOC104811471, LOC104811472,
LOC104811488, LOC104811497, LOC104811510, LOC104811527, LOC104811533, LOC104811549, LOC104811553, LOC104811558, LOC104811561, LOC104811563, LOC104811575, LOC104811578, LOC104811591, LOC104811606, LOC104811608, LOC104811615, LOC104811621, LOC104811626, LOC104811627, LOC104811630, LOC104811635, LOC104811639, LOC104811643, LOC104811644, LOC104811648,
LOC104811661, LOC104811662, LOC104811663, LOC104811668, LOC104811669, LOC104811671, LOC104811684, LOC104811698, LOC104811704, LOC104811706, LOC104811708, LOC104811716, LOC104811718, LOC104811719, LOC104811728, LOC104811731, LOC104811732, LOC104811734, LOC104811737, LOC104811742, LOC104811744, LOC104811749, LOC104811756, LOC104811773, LOC104811775,
LOC104811777, LOC104811778, LOC104811781, LOC104811794, LOC104811796, LOC104811804, LOC104811805, LOC104811818, LOC104811836, LOC104811838, LOC104811839, LOC104811840, LOC104811847, LOC104811848, LOC104811849, LOC104811854, LOC104811855, LOC104811857, LOC104811863, LOC104811865, LOC104811874, LOC104811888, LOC104811895, LOC104811901, LOC104811905,
LOC104811909, LOC104811916, LOC104811917, LOC104811921, LOC104811923, LOC104811925, LOC104811928, LOC104811940, LOC104811941, LOC104811959, LOC104811960, LOC104811970, LOC104811976, LOC104811996, LOC104811997, LOC104812001, LOC104812002, LOC104812021, LOC104812023, LOC104812026, LOC104812027, LOC104812029, LOC104812030, LOC104812033, LOC104812040,
LOC104812057, LOC104812063, LOC104812080, LOC104812081, LOC104812086, LOC104812107, LOC104812109, LOC104812111, LOC104812116, LOC104812119, LOC104812122, LOC104812123, LOC104812131, LOC104812133, LOC104812135, LOC104812145, LOC104812146, LOC104812150, LOC104812155, LOC104812160, LOC104812172, LOC104812179, LOC104812181, LOC104812183, LOC104812186,
LOC104812202, LOC104812208, LOC104812218, LOC104812220, LOC104812227, LOC104812232, LOC104812234, LOC104812246, LOC104812250, LOC104812252, LOC104812263, LOC104812265, LOC104812269, LOC104812272, LOC104812274, LOC104812276, LOC104812280, LOC104812281, LOC104812295, LOC104812297, LOC104812326, LOC104812336, LOC104812339, LOC104812346, LOC104812347,
LOC104812361, LOC104812387, LOC104812396, LOC104812412, LOC104812430, LOC104812434, LOC104812436, LOC104812469, LOC104812480, LOC104812487, LOC104812488, LOC104812490, LOC104812493, LOC104812496, LOC104812500, LOC104812506, LOC104812516, LOC104812527, LOC104812529, LOC104812538, LOC104812541, LOC104812543, LOC104812550, LOC104812557, LOC104812561,
LOC104812568, LOC104812569, LOC104812577, LOC104812588, LOC104812590, LOC104812598, LOC104812606, LOC104812614, LOC104812618, LOC104812632, LOC104812641, LOC104812645, LOC104812650, LOC104812655, LOC104812665, LOC104812666, LOC104812674, LOC104812683, LOC104812691, LOC104812697, LOC104812700, LOC104812705, LOC104812710, LOC104812716, LOC104812725,
LOC104812728, LOC104812737, LOC104812738, LOC104812746, LOC104812747, LOC104812749, LOC104812751, LOC104812756, LOC104812757, LOC104812761, LOC104812763, LOC104812769, LOC104812777, LOC104812779, LOC104812780, LOC104812784, LOC104812785, LOC104812800, LOC104812802, LOC104812806, LOC104812807, LOC104812811, LOC104812815, LOC104812819, LOC104812822,
LOC104812827, LOC104812836, LOC104812838, LOC104812843, LOC104812851, LOC104812855, LOC104812856, LOC104812858, LOC104812867, LOC104812887, LOC104812892, LOC104812898, LOC104812899, LOC104812904, LOC104812911, LOC104812913, LOC104812938, LOC104812939, LOC104812942, LOC104812953, LOC104812968, LOC104812969, LOC104812970, LOC104812976, LOC104812978,
LOC104812979, LOC104812987, LOC104812990, LOC104813011, LOC104813013, LOC104813017, LOC104813018, LOC104813022, LOC104813028, LOC104813033, LOC104813034, LOC104813036, LOC104813037, LOC104813040, LOC104813043, LOC104813062, LOC104813072, LOC104813073, LOC104813080, LOC104813085, LOC104813094, LOC104813114, LOC104813115, LOC104813117, LOC104813120,
LOC104813146, LOC104813151, LOC104813156, LOC104813164, LOC104813174, LOC104813184, LOC104813190, LOC104813192, LOC104813194, LOC104813195, LOC104813202, LOC104813211, LOC104813218, LOC104813221, LOC104813223, LOC104813236, LOC104813239, LOC104813248, LOC104813251, LOC104813268, LOC104813278, LOC104813280, LOC104813293, LOC104813301, LOC104813318,
LOC104813320, LOC104813330, LOC104813331, LOC104813336, LOC104813340, LOC104813343, LOC104813352, LOC104813358, LOC104813360, LOC104813365, LOC104813366, LOC104813379, LOC104813381, LOC104813395, LOC104813397, LOC104813407, LOC104813411, LOC104813420, LOC104813421, LOC104813424, LOC104813425, LOC104813426, LOC104813446, LOC104813448, LOC104813449,
LOC104813450, LOC104813451, LOC104813455, LOC104813462, LOC104813463, LOC104813465, LOC104813469, LOC104813473, LOC104813478, LOC104813482, LOC104813489, LOC104813490, LOC104813506, LOC104813509, LOC104813512, LOC104813513, LOC104813538, LOC104813540, LOC104813541, LOC104813543, LOC104813548, LOC104813554, LOC104813559, LOC104813564, LOC104813572,
LOC104813575, LOC104813582, LOC104813586, LOC104813590, LOC104813591, LOC104813596, LOC104813606, LOC104813622, LOC104813632, LOC104813635, LOC104813637, LOC104813638, LOC104813640, LOC104813649, LOC104813665, LOC104813667, LOC104813670, LOC104813687, LOC104813689, LOC104813691, LOC104813695, LOC104813704, LOC104813707, LOC104813719, LOC104813737,
LOC104813746, LOC104813753, LOC104813754, LOC104813766, LOC104813775, LOC104813779, LOC104813781, LOC104813790, LOC104813799, LOC104813811, LOC104813812, LOC104813827, LOC104813830, LOC104813831, LOC104813844, LOC104813846, LOC104813857, LOC104813858, LOC104813859, LOC104813860, LOC104813861, LOC104813873, LOC104813883, LOC104813884, LOC104813886,
LOC104813894, LOC104813897, LOC104813906, LOC104813912, LOC104813920, LOC104813923, LOC104813924, LOC104813932, LOC104813934, LOC104813935, LOC104813946, LOC104813959, LOC104813965, LOC104813967, LOC104813969, LOC104813971, LOC104813972, LOC104813977, LOC104813986, LOC104814004, LOC104814006, LOC104814019, LOC104814020, LOC104814025, LOC104814038,
LOC104814049, LOC104814050, LOC104814056, LOC104814063, LOC104814068, LOC104814073, LOC104814075, LOC104814080, LOC104814088, LOC104814089, LOC104814095, LOC104814099, LOC104814105, LOC104814107, LOC104814110, LOC104814113, LOC104814129, LOC104814132, LOC104814142, LOC104814157, LOC104814158, LOC104814161, LOC104814164, LOC104814172, LOC104814181,
LOC104814185, LOC104814196, LOC104814197, LOC104814213, LOC104814222, LOC104814225, LOC104814234, LOC104814239, LOC104814240, LOC104814245, LOC104814250, LOC104814255, LOC104814257, LOC104814272, LOC104814274, LOC104814275, LOC104814278, LOC104814284, LOC104814287, LOC104814296, LOC104814310, LOC104814311, LOC104814315, LOC104814317, LOC104814331,
LOC104814362, LOC104814364, LOC104814369, LOC104814384, LOC104814389, LOC104814393, LOC104814397, LOC104814399, LOC104814428, LOC104814442, LOC104814443, LOC104814447, LOC104814448, LOC104814449, LOC104814450, LOC104814452, LOC104814463, LOC104814472, LOC104814475, LOC104814477, LOC104814487, LOC104814497, LOC104814508, LOC104814521, LOC104814525,
LOC104814537, LOC104814543, LOC104814545, LOC104814548, LOC104814559, LOC104814570, LOC104814578, LOC104814582, LOC104814593, LOC104814597, LOC104814601, LOC104814606, LOC104814612, LOC104814614, LOC104814638, LOC104814639, LOC104814641, LOC104814653, LOC104814659, LOC104814662, LOC104814663, LOC104814686, LOC104814691, LOC104814694, LOC104814696,
LOC104814697, LOC104814702, LOC104814708, LOC104814710, LOC104814723, LOC104814724, LOC104814735, LOC104814743, LOC104814749, LOC104814755, LOC104814756, LOC104814761, LOC104814779, LOC104814798, LOC104814804, LOC104814809, LOC104814814, LOC104814833, LOC104814850, LOC104814853, LOC104814870, LOC104814885, LOC104814898, LOC104814915, LOC104814919,
LOC104814927, LOC104814939, LOC104814940, LOC104814948, LOC104814957, LOC104814960, LOC104814961, LOC104814975, LOC104814978, LOC104814982, LOC104814997, LOC104814998, LOC104815009, LOC104815012, LOC104815027, LOC104815036, LOC104815042, LOC104815044, LOC104815045, LOC104815048, LOC104815063, LOC104815084, LOC104815085, LOC104815092, LOC104815095,
LOC104815100, LOC104815108, LOC104815115, LOC104815117, LOC104815123, LOC104815126, LOC104815132, LOC104815174, LOC104815185, LOC104815197, LOC104815198, LOC104815217, LOC104815220, LOC104815231, LOC104815242, LOC104815264, LOC104815269, LOC104815270, LOC104815272, LOC104815275, LOC104815276, LOC104815277, LOC104815296, LOC104815298, LOC104815304,
LOC104815310, LOC104815315, LOC104815320, LOC104815339, LOC104815342, LOC104815343, LOC104815346, LOC104815356, LOC104815362, LOC104815370, LOC104815371, LOC104815377, LOC104815378, LOC104815380, LOC104815388, LOC104815394, LOC104815399, LOC104815402, LOC104815411, LOC104815419, LOC104815421, LOC104815424, LOC104815426, LOC104815432, LOC104815436,
LOC104815451, LOC104815458, LOC104815459, LOC104815460, LOC104815467, LOC104815474, LOC104815475, LOC104815476, LOC104815480, LOC104815491, LOC104815500, LOC104815505, LOC104815513, LOC104815518, LOC104815535, LOC104815540, LOC104815550, LOC104815553, LOC104815565, LOC104815572, LOC104815573, LOC104815574, LOC104815578, LOC104815582, LOC104815584,
LOC104815585, LOC104815586, LOC104815593, LOC104815594, LOC104815604, LOC104815620, LOC104815634, LOC104815643, LOC104815645, LOC104815646, LOC104815649, LOC104815651, LOC104815652, LOC104815663, LOC104815664, LOC104815670, LOC104815671, LOC104815673, LOC104815682, LOC104815700, LOC104815703, LOC104815704, LOC104815710, LOC104815732, LOC104815735,
LOC104815740, LOC104815755, LOC104815757, LOC104815804, LOC104815816, LOC104815822, LOC104815824, LOC104815825, LOC104815828, LOC104815829, LOC104815835, LOC104815844, LOC104815848, LOC104815855, LOC104815860, LOC104815865, LOC104815876, LOC104815877, LOC104815900, LOC104815909, LOC104815911, LOC104815912, LOC104815914, LOC104815923, LOC104815926,
LOC104815953, LOC104815962, LOC104815969, LOC104815970, LOC104815975, LOC104815986, LOC104816000, LOC104816004, LOC104816006, LOC104816008, LOC104816019, LOC104816027, LOC104816028, LOC104816031, LOC104816033, LOC104816043, LOC104816048, LOC104816049, LOC104816056, LOC104816060, LOC104816065, LOC104816086, LOC104816091, LOC104816097, LOC104816105,
LOC104816109, LOC104816111, LOC104816121, LOC104816137, LOC104816140, LOC104816152, LOC104816160, LOC104816167, LOC104816169, LOC104816173, LOC104816175, LOC104816182, LOC104816191, LOC104816202, LOC104816203, LOC104816216, LOC104816222, LOC104816223, LOC104816234, LOC104816238, LOC104816240, LOC104816242, LOC104816243, LOC104816273, LOC104816276,
LOC104816279, LOC104816293, LOC104816295, LOC104816306, LOC104816309, LOC104816310, LOC104816327, LOC104816336, LOC104816337, LOC104816339, LOC104816345, LOC104816346, LOC104816353, LOC104816362, LOC104816363, LOC104816364, LOC104816368, LOC104816376, LOC104816383, LOC104816388, LOC104816399, LOC104816401, LOC104816402, LOC104816403, LOC104816405,
LOC104816407, LOC104816409, LOC104816410, LOC104816411, LOC104816419, LOC104816443, LOC104816444, LOC104816452, LOC104816461, LOC104816462, LOC104816464, LOC104816470, LOC104816481, LOC104816497, LOC104816504, LOC104816512, LOC104816515, LOC104816518, LOC104816520, LOC104816524, LOC104816527, LOC104816532, LOC104816543, LOC104816545, LOC104816559,
LOC104816560, LOC104816563, LOC104816574, LOC104816578, LOC104816581, LOC104816583, LOC104816584, LOC104816589, LOC104816590, LOC104816604, LOC104816606, LOC104816607, LOC104816610, LOC104816614, LOC104816630, LOC104816642, LOC104816643, LOC104816649, LOC104816664, LOC104816667, LOC104816669, LOC104816671, LOC104816677, LOC104816687, LOC104816693,
LOC104816696, LOC104816701, LOC104816721, LOC104816725, LOC104816737, LOC104816749, LOC104816752, LOC104816761, LOC104816762, LOC104816779, LOC104816780, LOC104816802, LOC104816812, LOC104816813, LOC104816814, LOC104816815, LOC104816816, LOC104816829, LOC104816836, LOC104816848, LOC104816870, LOC104816873, LOC104816883, LOC104816905, LOC104816909,
LOC104816915, LOC104816919, LOC104816920, LOC104816925, LOC104816926, LOC104816933, LOC104816934, LOC104816935, LOC104816938, LOC104816941, LOC104816979, LOC104816981, LOC104816990, LOC104816993, LOC104817016, LOC104817023, LOC104817028, LOC104817049, LOC104817052, LOC104817053, LOC104817059, LOC104817065, LOC104817066, LOC104817068, LOC104817075,
LOC104817088, LOC104817089, LOC104817098, LOC104817108, LOC104817110, LOC104817131, LOC104817138, LOC104817139, LOC104817142, LOC104817147, LOC104817161, LOC104817179, LOC104817181, LOC104817183, LOC104817186, LOC104817190, LOC104817200, LOC104817207, LOC104817208, LOC104817226, LOC104817234, LOC104817236, LOC104817237, LOC104817238, LOC104817248,
LOC104817255, LOC104817257, LOC104817258, LOC104817259, LOC104817267, LOC104817268, LOC104817269, LOC104817285, LOC104817288, LOC104817294, LOC104817298, LOC104817301, LOC104817307, LOC104817340, LOC104817344, LOC104817352, LOC104817367, LOC104817372, LOC104817373, LOC104817390, LOC104817404, LOC104817418, LOC104817434, LOC104817435, LOC104817447,
LOC104817461, LOC104817496, LOC104817498, LOC104817505, LOC104817509, LOC104817510, LOC104817520, LOC104817521, LOC104817525, LOC104817531, LOC104817534, LOC104817541, LOC104817542, LOC104817558, LOC104817559, LOC104817563, LOC104817572, LOC104817574, LOC104817576, LOC104817577, LOC104817581, LOC104817587, LOC104817591, LOC104817592, LOC104817596,
LOC104817601, LOC104817607, LOC104817608, LOC104817609, LOC104817612, LOC104817623, LOC104817635, LOC104817648, LOC104817650, LOC104817669, LOC104817677, LOC104817682, LOC104817684, LOC104817687, LOC104817707, LOC104817713, LOC104817721, LOC104817725, LOC104817731, LOC104817733, LOC104817734, LOC104817735, LOC104817740, LOC104817743, LOC104817747,
LOC104817751, LOC104817752, LOC104817756, LOC104817758, LOC104817771, LOC104817773, LOC104817781, LOC104817791, LOC104817799, LOC104817800, LOC104817806, LOC104817820, LOC104817822, LOC104817836, LOC104817844, LOC104817846, LOC104817850, LOC104817856, LOC104817857, LOC104817879, LOC104817888, LOC104817901, LOC104817903, LOC104817904, LOC104817914,
LOC104817920, LOC104817921, LOC104817924, LOC104817930, LOC104817946, LOC104817959, LOC104817963, LOC104817974, LOC104817977, LOC104817979, LOC104817985, LOC104817994, LOC104817999, LOC104818001, LOC104818005, LOC104818008, LOC104818009, LOC104818010, LOC104818011, LOC104818018, LOC104818019, LOC104818020, LOC104818022, LOC104818025, LOC104818040,
LOC104818046, LOC104818057, LOC104818059, LOC104818067, LOC104818076, LOC104818079, LOC104818080, LOC104818083, LOC104818085, LOC104818088, LOC104818090, LOC104818102, LOC104818123, LOC104818124, LOC104818125, LOC104818136, LOC104818138, LOC104818141, LOC104818143, LOC104818146, LOC104818148, LOC104818174, LOC104818175, LOC104818180, LOC104818184
